A KEGG organism pathway
Organism: Vibrio pelagius (Prokaryotes > Bacteria > other Gammaproteobacteria > Vibrio)
Genes are placed on KEGG's reference pathway by orthology. The organism may not use every step.

Reaction sequence 1
Step 1: 5-Phospho-alpha-D-ribose 1-diphosphate + L-Glutamine => 5-Phosphoribosylamine. 5-Phosphoribosylamine + Diphosphate + L-Glutamate <=> L-Glutamine + 5-Phospho-alpha-D-ribose 1-diphosphate + H2O (R01072, EC 2.4.2.14). Catalysed by amidophosphoribosyltransferase: purF (LZI70_11375).
Step 2: 5-Phosphoribosylamine => 5'-Phosphoribosylglycinamide. ATP + 5-Phosphoribosylamine + Glycine <=> ADP + Orthophosphate + 5'-Phosphoribosylglycinamide (R04144, EC 6.3.4.13). Catalysed by phosphoribosylamine---glycine ligase: purD (LZI70_07925).
Step 3: 5'-Phosphoribosylglycinamide => 5'-Phosphoribosyl-N-formylglycinamide. 10-Formyltetrahydrofolate + 5'-Phosphoribosylglycinamide <=> Tetrahydrofolate + 5'-Phosphoribosyl-N-formylglycinamide (R04325, EC 2.1.2.2). Catalysed by phosphoribosylglycinamide formyltransferase 1: purN (LZI70_10725). Alternatively: Formate + ATP + 5'-Phosphoribosylglycinamide <=> ADP + Orthophosphate + 5'-Phosphoribosyl-N-formylglycinamide (R06974, EC 6.3.1.21). Catalysed by phosphoribosylglycinamide formyltransferase 2: purT (LZI70_13395).
Step 4: 5'-Phosphoribosyl-N-formylglycinamide => 2-(Formamido)-N1-(5'-phosphoribosyl)acetamidine. ATP + 5'-Phosphoribosyl-N-formylglycinamide + L-Glutamine + H2O <=> ADP + Orthophosphate + 2-(Formamido)-N1-(5'-phosphoribosyl)acetamidine + L-Glutamate (R04463, EC 6.3.5.3). Catalysed by phosphoribosylformylglycinamidine synthase: purL (LZI70_03675).
Step 5: 2-(Formamido)-N1-(5'-phosphoribosyl)acetamidine => Aminoimidazole ribotide. ATP + 2-(Formamido)-N1-(5'-phosphoribosyl)acetamidine <=> ADP + Orthophosphate + Aminoimidazole ribotide (R04208, EC 6.3.3.1). Catalysed by phosphoribosylformylglycinamidine cyclo-ligase: purM (LZI70_10730).
Step 6: Aminoimidazole ribotide => 5-Carboxyamino-1-(5-phospho-D-ribosyl)imidazole. ATP + Aminoimidazole ribotide + HCO3- <=> ADP + Orthophosphate + 5-Carboxyamino-1-(5-phospho-D-ribosyl)imidazole (R07404, EC 6.3.4.18). Catalysed by 5-(carboxyamino)imidazole ribonucleotide synthase: LZI70_07150.
Step 7: 5-Carboxyamino-1-(5-phospho-D-ribosyl)imidazole <=> 1-(5-Phospho-D-ribosyl)-5-amino-4-imidazolecarboxylate (R07405, EC 5.4.99.18). Catalysed by 5-(carboxyamino)imidazole ribonucleotide mutase: purE (LZI70_07155).
Step 8: 1-(5-Phospho-D-ribosyl)-5-amino-4-imidazolecarboxylate <=> 1-(5'-Phosphoribosyl)-5-amino-4-(N-succinocarboxamide)-imidazole. ATP + 1-(5-Phospho-D-ribosyl)-5-amino-4-imidazolecarboxylate + L-Aspartate <=> ADP + Orthophosphate + 1-(5'-Phosphoribosyl)-5-amino-4-(N-succinocarboxamide)-imidazole (R04591, EC 6.3.2.6). Catalysed by phosphoribosylaminoimidazole-succinocarboxamide synthase: LZI70_01105.
Step 9: 1-(5'-Phosphoribosyl)-5-amino-4-(N-succinocarboxamide)-imidazole <=> 1-(5'-Phosphoribosyl)-5-amino-4-imidazolecarboxamide. 1-(5'-Phosphoribosyl)-5-amino-4-(N-succinocarboxamide)-imidazole <=> Fumarate + 1-(5'-Phosphoribosyl)-5-amino-4-imidazolecarboxamide (R04559, EC 4.3.2.2). Catalysed by adenylosuccinate lyase: purB (LZI70_12450).
Step 10: 1-(5'-Phosphoribosyl)-5-amino-4-imidazolecarboxamide => 1-(5'-Phosphoribosyl)-5-formamido-4-imidazolecarboxamide. 10-Formyltetrahydrofolate + 1-(5'-Phosphoribosyl)-5-amino-4-imidazolecarboxamide <=> Tetrahydrofolate + 1-(5'-Phosphoribosyl)-5-formamido-4-imidazolecarboxamide (R04560, EC 2.1.2.3). Catalysed by phosphoribosylaminoimidazolecarboxamide formyltransferase / IMP cyclohydrolase: purH (LZI70_07930).
Step 11: 1-(5'-Phosphoribosyl)-5-formamido-4-imidazolecarboxamide <=> IMP. IMP + H2O <=> 1-(5'-Phosphoribosyl)-5-formamido-4-imidazolecarboxamide (R01127, EC 3.5.4.10). Catalysed by phosphoribosylaminoimidazolecarboxamide formyltransferase / IMP cyclohydrolase: purH.

Reaction sequence 2 (genes listed for only part of it)
Step 1: AMP => IMP. Reaction R00181. No gene is listed for this step.
Step 2: IMP => Inosine. IMP + H2O <=> Inosine + Orthophosphate (R01126, EC 3.1.3.5). Catalysed by 5'-nucleotidase: LZI70_16885; 5'/3'-nucleotidase: surE (LZI70_09405); 5'-nucleotidase / UDP-sugar diphosphatase: ushA (LZI70_03230).
Step 3: From the substrate of step 1: AMP => Adenosine. AMP + H2O <=> Adenosine + Orthophosphate (R00183, EC 3.1.3.5). Catalysed by 5'-nucleotidase: LZI70_16885; 5'/3'-nucleotidase: surE; 5'-nucleotidase / UDP-sugar diphosphatase: ushA.
Step 4: Adenosine => Inosine. Adenosine + H2O <=> Inosine + Ammonia (R01560, EC 3.5.4.4). Catalysed by adenosine deaminase: LZI70_18935; purine-nucleoside/S-methyl-5'-thioadenosine phosphorylase / adenosine deaminase: pgeF (LZI70_04325).
Step 5: Inosine <=> Hypoxanthine. Inosine + Orthophosphate <=> Hypoxanthine + alpha-D-Ribose 1-phosphate (R01863, EC 2.4.2.1). Catalysed by purine-nucleoside phosphorylase: deoD (LZI70_10060), deoD (LZI70_18530); purine-nucleoside/S-methyl-5'-thioadenosine phosphorylase / adenosine deaminase: pgeF; purine/pyrimidine-nucleoside phosphorylase: LZI70_14170.
Step 6: Hypoxanthine => Xanthine. Hypoxanthine + NAD+ + H2O <=> Xanthine + NADH + H+ (R01768, EC 1.17.1.4). Catalysed by xanthine dehydrogenase small subunit: xdhA (LZI70_14395); xanthine dehydrogenase large subunit: xdhB (LZI70_14390).
Step 7: Xanthine => Urate. Xanthine + NAD+ + H2O <=> Urate + NADH + H+ (R02103, EC 1.17.1.4). Catalysed by xanthine dehydrogenase small subunit: xdhA; xanthine dehydrogenase large subunit: xdhB.

Reaction sequence 3
Step 1: IMP => Xanthosine 5'-phosphate. IMP + NAD+ + H2O <=> Xanthosine 5'-phosphate + NADH + H+ (R01130, EC 1.1.1.205). Catalysed by IMP dehydrogenase: guaB (LZI70_03995).
Step 2: Xanthosine 5'-phosphate => GMP. ATP + Xanthosine 5'-phosphate + Ammonia <=> AMP + Diphosphate + GMP (R01230, EC 6.3.5.2). Catalysed by GMP synthase (glutamine-hydrolysing): guaA (LZI70_03990). Alternatively: ATP + Xanthosine 5'-phosphate + L-Glutamine + H2O <=> AMP + Diphosphate + GMP + L-Glutamate (R01231, EC 6.3.5.2). Catalysed by GMP synthase (glutamine-hydrolysing): guaA.
Step 3: GMP <=> GDP. ATP + GMP <=> ADP + GDP (R00332, EC 2.7.4.8). Catalysed by guanylate kinase: gmk (LZI70_06260).
Step 4: GDP <=> GTP. ATP + GDP <=> ADP + GTP (R00330, EC 2.7.4.6). Catalysed by nucleoside-diphosphate kinase: ndk (LZI70_04115).

Reaction sequence 4
Step 1: IMP => N6-(1,2-Dicarboxyethyl)-AMP. GTP + IMP + L-Aspartate <=> GDP + Orthophosphate + N6-(1,2-Dicarboxyethyl)-AMP (R01135, EC 6.3.4.4). Catalysed by adenylosuccinate synthase: LZI70_05640.
Step 2: N6-(1,2-Dicarboxyethyl)-AMP => AMP. N6-(1,2-Dicarboxyethyl)-AMP <=> Fumarate + AMP (R01083, EC 4.3.2.2). Catalysed by adenylosuccinate lyase: purB.
Step 3: AMP <=> ADP. ATP + AMP <=> 2 ADP (R00127, EC 2.7.4.3). Catalysed by adenylate kinase: adk (LZI70_10980).
Step 4: ADP <=> ATP. ATP + NDP <=> ADP + Nucleoside triphosphate (R00331, EC 2.7.4.6). Catalysed by nucleoside-diphosphate kinase: ndk.

Reaction sequence 5
Step 1: ADP => dADP. dADP + Thioredoxin disulfide + H2O <=> Thioredoxin + ADP (R02017, EC 1.17.4.1). Catalysed by ribonucleoside-diphosphate reductase alpha chain: nrdA (LZI70_01330); ribonucleoside-diphosphate reductase beta chain: nrdB (LZI70_01335).
Step 2: dADP <=> dATP. ATP + dADP <=> ADP + dATP (R01137, EC 2.7.4.6). Catalysed by nucleoside-diphosphate kinase: ndk.
Step 3: New starting compound: GDP => dGDP. dGDP + Thioredoxin disulfide + H2O <=> GDP + Thioredoxin (R02019, EC 1.17.4.1). Catalysed by ribonucleoside-diphosphate reductase alpha chain: nrdA; ribonucleoside-diphosphate reductase beta chain: nrdB.
Step 4: dGDP <=> dGTP. ATP + dGDP <=> ADP + dGTP (R01857, EC 2.7.4.6). Catalysed by nucleoside-diphosphate kinase: ndk.
Step 5: New starting compound: CDP => dCDP. dCDP + Thioredoxin disulfide + H2O <=> Thioredoxin + CDP (R02024, EC 1.17.4.1). Catalysed by ribonucleoside-diphosphate reductase alpha chain: nrdA; ribonucleoside-diphosphate reductase beta chain: nrdB.
Step 6: dCDP => dCTP. ATP + dCDP <=> ADP + dCTP (R02326, EC 2.7.4.6). Catalysed by nucleoside-diphosphate kinase: ndk.
Step 7: New starting compound: UDP => dUDP. dUDP + Thioredoxin disulfide + H2O <=> Thioredoxin + UDP (R02018, EC 1.17.4.1). Catalysed by ribonucleoside-diphosphate reductase alpha chain: nrdA; ribonucleoside-diphosphate reductase beta chain: nrdB.
Step 8: dUDP => dUTP. ATP + dUDP <=> ADP + dUTP (R02331, EC 2.7.4.6). Catalysed by nucleoside-diphosphate kinase: ndk.

Reaction sequence 6
Step 1: GMP => Guanosine. GMP + H2O <=> Guanosine + Orthophosphate (R01227, EC 3.1.3.5). Catalysed by 5'-nucleotidase: LZI70_16885; 5'/3'-nucleotidase: surE; 5'-nucleotidase / UDP-sugar diphosphatase: ushA.
Step 2: Guanosine <=> Guanine. Guanosine + Orthophosphate <=> Guanine + alpha-D-Ribose 1-phosphate (R02147, EC 2.4.2.1). Catalysed by purine-nucleoside phosphorylase: deoD; purine-nucleoside/S-methyl-5'-thioadenosine phosphorylase / adenosine deaminase: pgeF; purine/pyrimidine-nucleoside phosphorylase: LZI70_14170.
Step 3: Guanine => Xanthine. Guanine + H2O <=> Xanthine + Ammonia (R01676, EC 3.5.4.3). Catalysed by guanine deaminase: guaD (LZI70_14380).
Step 4: Xanthine => Urate. Reaction R02103 (xdhA, xdhB), as in step 7 of reaction sequence 2.

Reaction sequence 7 (genes listed for only part of it)
Step 1: Xanthine => Urate. Reaction R02103 (xdhA, xdhB), as in step 7 of reaction sequence 2.
Step 2: Urate => 5-Hydroxyisourate. Reaction R02106 or R09514. No gene is listed for this step.
Step 3: 5-Hydroxyisourate => 5-Hydroxy-2-oxo-4-ureido-2,5-dihydro-1H-imidazole-5-carboxylate. 5-Hydroxyisourate + H2O <=> 5-Hydroxy-2-oxo-4-ureido-2,5-dihydro-1H-imidazole-5-carboxylate (R06601, EC 3.5.2.17). Catalysed by 5-hydroxyisourate hydrolase: uraH (LZI70_14345).
Step 4: 5-Hydroxy-2-oxo-4-ureido-2,5-dihydro-1H-imidazole-5-carboxylate => (S)-Allantoin. 5-Hydroxy-2-oxo-4-ureido-2,5-dihydro-1H-imidazole-5-carboxylate <=> (S)-Allantoin + CO2 (R06604, EC 4.1.1.97). Catalysed by 2-oxo-4-hydroxy-4-carboxy-5-ureidoimidazoline decarboxylase: uraD (LZI70_14355).
Step 5: (S)-Allantoin <=> Allantoate. (S)-Allantoin + H2O <=> Allantoate (R02425, EC 3.5.2.5). Catalysed by allantoinase: puuE (LZI70_14350).
Step 6: Allantoate <=> Urea. Allantoate + H2O <=> (S)-Ureidoglycolate + Urea (R02422, EC 3.5.3.4). Catalysed by allantoicase: alc (LZI70_14360).

Further reactions
- D-Ribose 5-phosphate => 5-Phospho-alpha-D-ribose 1-diphosphate. ATP + D-Ribose 5-phosphate <=> AMP + 5-Phospho-alpha-D-ribose 1-diphosphate (R01049, EC 2.7.6.1). Catalysed by ribose-phosphate pyrophosphokinase: LZI70_03275.
- 1-(5'-Phosphoribosyl)-5-amino-4-imidazolecarboxamide <=> 5-Amino-4-imidazolecarboxyamide. 1-(5'-Phosphoribosyl)-5-amino-4-imidazolecarboxamide + Diphosphate <=> 5-Amino-4-imidazolecarboxyamide + 5-Phospho-alpha-D-ribose 1-diphosphate (R04378, EC 2.4.2.7). Catalysed by adenine phosphoribosyltransferase: apt (LZI70_11400).
- AMP => Adenine. AMP + H2O <=> Adenine + D-Ribose 5-phosphate (R00182, EC 3.2.2.4). Catalysed by pyrimidine/purine-5'-nucleotide nucleosidase: ppnN (LZI70_10385).
- Adenine => Hypoxanthine. Adenine + H2O <=> Hypoxanthine + Ammonia (R01244, EC 3.5.4.2). Catalysed by adenine deaminase: LZI70_10215.
- Hypoxanthine => IMP. IMP + Diphosphate <=> Hypoxanthine + 5-Phospho-alpha-D-ribose 1-diphosphate (R01132, EC 2.4.2.8). Catalysed by hypoxanthine phosphoribosyltransferase: hpt (LZI70_09660).
- Adenine <=> Deoxyadenosine. Deoxyadenosine + Orthophosphate <=> Adenine + 2-Deoxy-D-ribose 1-phosphate (R02557, EC 2.4.2.1). Catalysed by purine-nucleoside phosphorylase: deoD.
- dAMP <=> dADP. ATP + dAMP <=> ADP + dADP (R01547, EC 2.7.4.3). Catalysed by adenylate kinase: adk.
- dAMP <=> Deoxyadenosine. dAMP + H2O <=> Deoxyadenosine + Orthophosphate (R02088, EC 3.1.3.5, 3.1.3.89). Catalysed by 5'-nucleotidase: LZI70_16885; 5'/3'-nucleotidase: surE; 5'-deoxynucleotidase: yfbR (LZI70_02495); 5'-nucleotidase / UDP-sugar diphosphatase: ushA.
- Deoxyadenosine => Deoxyinosine. Deoxyadenosine + H2O <=> Deoxyinosine + Ammonia (R02556, EC 3.5.4.4). Catalysed by adenosine deaminase: LZI70_18935.
- Deoxyinosine <=> Hypoxanthine. Deoxyinosine + Orthophosphate <=> Hypoxanthine + 2-Deoxy-D-ribose 1-phosphate (R02748, EC 2.4.2.1). Catalysed by purine-nucleoside phosphorylase: deoD.
- AMP <=> Adenine. AMP + Diphosphate <=> Adenine + 5-Phospho-alpha-D-ribose 1-diphosphate (R00190, EC 2.4.2.7). Catalysed by adenine phosphoribosyltransferase: apt.
- Inosine <=> IMP. ATP + Inosine <=> ADP + IMP (R01131, EC 2.7.1.73). Catalysed by inosine kinase: LZI70_12470, LZI70_16990.
- Adenosine <=> Adenine. Adenosine + Orthophosphate <=> Adenine + alpha-D-Ribose 1-phosphate (R01561, EC 2.4.2.1). Catalysed by purine-nucleoside phosphorylase: deoD; purine-nucleoside/S-methyl-5'-thioadenosine phosphorylase / adenosine deaminase: pgeF; purine/pyrimidine-nucleoside phosphorylase: LZI70_14170.
- Xanthine => Xanthosine 5'-phosphate. Xanthosine 5'-phosphate + Diphosphate <=> Xanthine + 5-Phospho-alpha-D-ribose 1-diphosphate (R02142, EC 2.4.2.22, 2.4.2.8). Catalysed by hypoxanthine phosphoribosyltransferase: hpt; xanthine phosphoribosyltransferase: tet(34) (LZI70_10245).
- Xanthosine 5'-phosphate => Xanthosine. Xanthosine 5'-phosphate + H2O <=> Xanthosine + Orthophosphate (R02719, EC 3.1.3.5). Catalysed by 5'-nucleotidase: LZI70_16885; 5'/3'-nucleotidase: surE; 5'-nucleotidase / UDP-sugar diphosphatase: ushA.
- Xanthosine <=> Xanthine. Xanthosine + Orthophosphate <=> Xanthine + alpha-D-Ribose 1-phosphate (R02297, EC 2.4.2.1). Catalysed by purine-nucleoside phosphorylase: deoD; purine/pyrimidine-nucleoside phosphorylase: LZI70_14170.
- (S)-Ureidoglycolate <=> Urea + Glyoxylate. (S)-Ureidoglycolate <=> Glyoxylate + Urea (R00776, EC 4.3.2.3). Catalysed by ureidoglycolate lyase: LZI70_14365.
- Urea => HCO3- + Ammonia. Urea + 2 H2O <=> HCO3- + 2 Ammonia (R13420, EC 3.5.1.5). Catalysed by urease subunit alpha: ureC (LZI70_04025); urease subunit beta: LZI70_04030; urease subunit gamma: ureA (LZI70_04035).
- P1,P4-Bis(5'-adenosyl)tetraphosphate => ADP. P1,P4-Bis(5'-adenosyl)tetraphosphate + H2O <=> 2 ADP (R00125, EC 3.6.1.41). Catalysed by bis(5'-nucleosyl)-tetraphosphatase (symmetrical): LZI70_05180.
- ATP => AMP. ATP + H2O <=> AMP + Diphosphate (R00087, EC 3.6.1.9). Catalysed by nucleoside triphosphate diphosphatase: mazG (LZI70_09370).
- ATP => 3',5'-Cyclic AMP. ATP <=> 3',5'-Cyclic AMP + Diphosphate (R00089, EC 4.6.1.1). Catalysed by adenylate cyclase, class 1: LZI70_07460.
- 3',5'-Cyclic AMP => AMP. 3',5'-Cyclic AMP + H2O <=> AMP (R00191, EC 3.1.4.53). Catalysed by 3',5'-cyclic-AMP phosphodiesterase: cpdA (LZI70_04910).
- ATP => dATP. ATP + Formate <=> dATP + CO2 + H2O (R11634, EC 1.1.98.6). Catalysed by ribonucleoside-triphosphate reductase (formate): nrdD (LZI70_16510).
- GMP => IMP. IMP + Ammonia + NADP+ <=> GMP + NADPH + H+ (R01134, EC 1.7.1.7). Catalysed by GMP reductase: LZI70_17925.
- GMP <=> Guanosine. ATP + Guanosine <=> ADP + GMP (R01228, EC 2.7.1.73). Catalysed by inosine kinase: LZI70_12470, LZI70_16990.
- Guanine => GMP. GMP + Diphosphate <=> Guanine + 5-Phospho-alpha-D-ribose 1-diphosphate (R01229, EC 2.4.2.22, 2.4.2.8). Catalysed by hypoxanthine phosphoribosyltransferase: hpt; xanthine phosphoribosyltransferase: tet(34).
- dGTP => dGMP. dGTP + H2O <=> dGMP + Diphosphate (R01855, EC 3.6.1.-). Catalysed by XTP/dITP diphosphohydrolase: LZI70_09105.
- dGMP <=> Deoxyguanosine. dGMP + H2O <=> Deoxyguanosine + Orthophosphate (R01968, EC 3.1.3.5, 3.1.3.89). Catalysed by 5'-nucleotidase: LZI70_16885; 5'/3'-nucleotidase: surE; 5'-deoxynucleotidase: yfbR; 5'-nucleotidase / UDP-sugar diphosphatase: ushA.
- dGMP <=> dGDP. ATP + dGMP <=> ADP + dGDP (R02090, EC 2.7.4.8). Catalysed by guanylate kinase: gmk.
- N6-Succino-2-amino-2'-deoxyadenylate => dZMP. N6-Succino-2-amino-2'-deoxyadenylate <=> dZMP + Fumarate (R12851, EC 4.3.2.2). Catalysed by adenylosuccinate lyase: purB.
- dZMP => dZDP. dZMP + ATP <=> dZDP + ADP (R12852, EC 2.7.4.8). Catalysed by guanylate kinase: gmk.
- dZDP => dZTP. dZDP + ATP <=> dZTP + ADP (R12853, EC 2.7.4.6). Catalysed by nucleoside-diphosphate kinase: ndk.
- Deoxyguanosine <=> Guanine. Deoxyguanosine + Orthophosphate <=> Guanine + 2-Deoxy-D-ribose 1-phosphate (R01969, EC 2.4.2.1). Catalysed by purine-nucleoside phosphorylase: deoD.
- dGTP => Deoxyguanosine. dGTP + H2O <=> Deoxyguanosine + Triphosphate (R01856, EC 3.1.5.1). Catalysed by dGTPase: LZI70_02565.
- GTP => GMP. GTP + H2O <=> GMP + Diphosphate (R00426, EC 3.6.1.9). Catalysed by nucleoside triphosphate diphosphatase: mazG.
- GTP => Guanosine 3'-diphosphate 5'-triphosphate. ATP + GTP <=> AMP + Guanosine 3'-diphosphate 5'-triphosphate (R00429, EC 2.7.6.5). Catalysed by GTP pyrophosphokinase: relA (LZI70_09365); GTP diphosphokinase / guanosine-3',5'-bis(diphosphate) 3'-diphosphatase: spoT (LZI70_06270).
- Guanosine 3'-diphosphate 5'-triphosphate <=> Guanosine 3',5'-bis(diphosphate). Guanosine 3'-diphosphate 5'-triphosphate + H2O <=> Guanosine 3',5'-bis(diphosphate) + Orthophosphate (R03409, EC 3.6.1.11, 3.6.1.40). Catalysed by exopolyphosphatase / guanosine-5'-triphosphate,3'-diphosphate pyrophosphatase: LZI70_04245, gppA (LZI70_07350).
- Guanosine 3',5'-bis(diphosphate) <=> GDP. Guanosine 3',5'-bis(diphosphate) + H2O <=> GDP + Diphosphate (R00336, EC 3.1.7.2). Catalysed by GTP diphosphokinase / guanosine-3',5'-bis(diphosphate) 3'-diphosphatase: spoT.
- GTP => 3',5'-Cyclic GMP. GTP <=> 3',5'-Cyclic GMP + Diphosphate (R00434, EC 4.6.1.1). Catalysed by adenylate cyclase, class 1: LZI70_07460.
- GTP => dGTP. GTP + Formate <=> dGTP + CO2 + H2O (R11633, EC 1.1.98.6). Catalysed by ribonucleoside-triphosphate reductase (formate): nrdD.
- ITP => IDP. ITP + H2O <=> IDP + Orthophosphate (R00719, EC 3.6.1.73). Catalysed by inosine/xanthosine triphosphatase: yjjX (LZI70_04350).
- IDP <=> ITP. ATP + IDP <=> ADP + ITP (R00722, EC 2.7.4.6). Catalysed by nucleoside-diphosphate kinase: ndk.
- ITP => IMP. ITP + H2O <=> IMP + Diphosphate (R00720, EC 3.6.1.66). Catalysed by XTP/dITP diphosphohydrolase: LZI70_09105; nucleoside triphosphate diphosphatase: mazG.
- ADP-ribose => D-Ribose 5-phosphate. ADP-ribose + H2O <=> AMP + D-Ribose 5-phosphate (R01054, EC 3.6.1.13, 3.6.1.-). Catalysed by ADP-ribose diphosphatase: nudF (LZI70_04920), LZI70_17140; ADP compounds hydrolase: nudE (LZI70_06320).
- alpha-D-Ribose 1-phosphate <=> D-Ribose 5-phosphate (R01057, EC 5.4.2.2, 5.4.2.7). Catalysed by phosphoglucomutase: pgm (LZI70_11060); phosphopentomutase: LZI70_10055.
- XTP => Xanthosine 5'-phosphate. XTP + H2O <=> Xanthosine 5'-phosphate + Diphosphate (R02720, EC 3.6.1.66). Catalysed by XTP/dITP diphosphohydrolase: LZI70_09105.
- dIDP <=> dITP. ATP + dIDP <=> ADP + dITP (R03530, EC 2.7.4.6). Catalysed by nucleoside-diphosphate kinase: ndk.
- dITP => 2'-Deoxyinosine 5'-phosphate. dITP + H2O <=> 2'-Deoxyinosine 5'-phosphate + Diphosphate (R03531, EC 3.6.1.66). Catalysed by XTP/dITP diphosphohydrolase: LZI70_09105.
- 2',3'-Cyclic AMP => 3'-AMP. 2',3'-Cyclic AMP + H2O <=> 3'-AMP (R03537, EC 3.1.4.16). Catalysed by 2',3'-cyclic-nucleotide 2'-phosphodiesterase / 3'-nucleotidase: LZI70_08635.
- 3'-AMP => Adenosine. 3'-AMP + H2O <=> Adenosine + Orthophosphate (R01562, EC 3.1.3.6). Catalysed by 2',3'-cyclic-nucleotide 2'-phosphodiesterase / 3'-nucleotidase: LZI70_08635; 5'/3'-nucleotidase: surE.
- 2',3'-Cyclic GMP => Guanosine 3'-phosphate. 2',3'-Cyclic GMP + H2O <=> Guanosine 3'-phosphate (R05135, EC 3.1.4.16). Catalysed by 2',3'-cyclic-nucleotide 2'-phosphodiesterase / 3'-nucleotidase: LZI70_08635.
- Guanosine 3'-phosphate => Guanosine. Guanosine 3'-phosphate + H2O <=> Guanosine + Orthophosphate (R02148, EC 3.1.3.6). Catalysed by 2',3'-cyclic-nucleotide 2'-phosphodiesterase / 3'-nucleotidase: LZI70_08635; 5'/3'-nucleotidase: surE.
- Sulfate => Adenylyl sulfate. ATP + Sulfate <=> Diphosphate + Adenylyl sulfate (R00529, EC 2.7.7.4). Catalysed by sulfate adenylyltransferase subunit 1: cysN (LZI70_08645); sulfate adenylyltransferase subunit 2: cysD (LZI70_08640).
- Adenylyl sulfate => 3'-Phosphoadenylyl sulfate. ATP + Adenylyl sulfate <=> ADP + 3'-Phosphoadenylyl sulfate (R00509, EC 2.7.1.25). Catalysed by adenylylsulfate kinase: cysC (LZI70_08655).

Name of this pathway: Purine metabolism - Vibrio pelagius
KEGG pathway vpg00230
Class: Metabolism > Nucleotide metabolism

Modules complete in this genome
- De novo purine biosynthesis, PRPP + glutamine => IMP (M00048)
- Adenine ribonucleotide biosynthesis, IMP => ADP,ATP (M00049)
- Guanine ribonucleotide biosynthesis, IMP => GDP,GTP (M00050)
- Deoxyribonucleotide biosynthesis, ADP/GDP/CDP/UDP => dATP/dGTP/dCTP/dUTP (M00053)
- PRPP biosynthesis, ribose-5P => PRPP (M00005)
- Guanine ribonucleotide degradation, GMP => Urate (M00959)
- Adenine ribonucleotide degradation, AMP => Urate (M00958)
